Lipoprotein biosynthesis (N-acyl transfer) in Chitinilyticum piscinae

Class: Protein modification. Proteins placed by automatic annotation (unreviewed entries).

Member: apolipoprotein N-acyltransferase (EC 2.3.1.269). Genes: lnt (INR99_03535, A0A8J7FJ44)
  N-terminal S-1,2-diacyl-sn-glyceryl-L-cysteinyl-[lipoprotein] + a glycerophospholipid = N-acyl-S-1,2-diacyl-sn-glyceryl-L-cysteinyl-[lipoprotein] + a 2-acyl-sn-glycero-3-phospholipid + H(+) [RHEA:48228]
